# Viral life cycle - HIV-1 - Thalassotalea psychrophila
KEGG pathway tpsy03250
Organism: Thalassotalea psychrophila (Prokaryotes > Bacteria > other Gammaproteobacteria > Thalassotalea)
Genes are placed on KEGG's reference pathway by orthology. The organism may not use every step.
Only part of this genome's gene assignments is listed here.
Class: Genetic Information Processing > Information processing in viruses

## Genes
RGQ13_05080: peptidylprolyl isomerase [K03767; EC 5.2.1.8]
RGQ13_19240: peptidylprolyl isomerase [K03767; EC 5.2.1.8]
